# Sulfur relay system - Alligator sinensis (Chinese alligator)
KEGG pathway asn04122
Organism: Alligator sinensis (Chinese alligator) (Eukaryotes > Animals > Reptiles > Crocodylia)
Genes are placed on KEGG's reference pathway by orthology. The organism may not use every step.
Class: Genetic Information Processing > Folding, sorting and degradation

Ubiquitin and ubiquitin-like proteins (Ubls) are signalling messengers that control many cellular functions, such as cell proliferation, apoptosis, and DNA repair. It is suggested that Ub-protein modification evolved from prokaryotic sulfurtransfer systems. Molybdenum cofactor (Moco) and thiamin are sulfur-containing cofactors whose biosynthesis includes a key sulfur transfer step that uses unique sulfur carrier proteins, MoaD and ThiS. Ubiquitin, MoaD, and ThiS are all structurally related proteins whose C-termini are activated through adenylation by homologous E1-like enzymes. s2T biosynthesis may share similar chemistry with Moco and thiamin synthesis. In Saccharomyces cerevisiae, Urm1 and Uba4 function as part of a ubl protein conjugation system, though they have sequence homology to bacterial sulfur-transfer enzymes and the ability to function in sulfur transfer.

Interactions and regulation (reference wiring, genes placed by orthology):
NFS1 activates MPST/TST.
MPST/TST activates MOCS3.
CTU1 activates CTU2.
NFS1 activates MOCS3.
URM1 activates MOCS3.
102379010 [MOCS2B] binds MOCS3 and MOCS2.

Genes:
MPST (102368954): 3-mercaptopyruvate sulfurtransferase [K01011; EC 2.8.1.1, 2.8.1.2]
TST (102369476): thiosulfate sulfurtransferase [K01011; EC 2.8.1.1, 2.8.1.2]
102379010: molybdopterin synthase catalytic subunit [K03635; EC 2.8.1.12]
NFS1 (102383238): cysteine desulfurase, mitochondrial isoform X2 [K04487; EC 2.8.1.7]
MOCS3 (102381870): adenylyltransferase and sulfurtransferase MOCS3 [K11996; EC 2.7.7.80, 2.8.1.11]
URM1 (102373317): ubiquitin-related modifier 1 [K12161]
CTU1 (102370782): cytoplasmic tRNA 2-thiolation protein 1 [K14168; EC 2.7.7.-]
CTU2 (102385120): cytoplasmic tRNA 2-thiolation protein 2 [K14169]
MOCS2 (106723525): molybdopterin synthase sulfur carrier subunit [K21232]
